Organism: Luteimicrobium xylanilyticum HY-24, genome GCF_009429125.1 (Actinomycetota); 8 of 10 orthologous groups of one pathway present.

- ThrA, Homoserine dehydrogenase (COG0460; EC 1.1.1.3): KDY119_RS12500 (WP_051136395.1, 443 aa)
  (1) L-homoserine + NAD(+) = L-aspartate 4-semialdehyde + NADH + H(+). (2) L-homoserine + NADP(+) = L-aspartate 4-semialdehyde + NADPH + H(+)
- MetC, Cystathionine gamma-synthase (COG0626; EC 2.5.1.48): KDY119_RS11740 (WP_153022348.1, 391 aa), KDY119_RS13500 (WP_051136218.1, 416 aa), KDY119_RS15990 (WP_051136437.1, 400 aa)
  O-succinyl-L-homoserine + L-cysteine = L,L-cystathionine + succinate + H(+)
- MET2, Homoserine O-acetyltransferase (COG2021; EC 2.3.1.31): KDY119_RS02860 (WP_051136858.1, 394 aa)
  L-homoserine + acetyl-CoA = O-acetyl-L-homoserine + CoA
- MET17, O-acetylhomoserine sulfhydrylase (COG2873; EC 2.5.1.49): KDY119_RS02865 (WP_051136826.1, 459 aa)
  O-acetyl-L-homoserine + methanethiol = L-methionine + acetate + H(+)
- MetE, Methionine synthase II (cobalamin-independent) (COG0620; EC 2.1.1.14): KDY119_RS18300 (WP_153022630.1, 788 aa)
  5-methyltetrahydropteroyltri-L-glutamate + L-homocysteine = tetrahydropteroyltri-L-glutamate + L-methionine
- MetH1, Methionine synthase I (cobalamin-dependent), methyltransferase domain (COG0646; EC 2.1.1.13): KDY119_RS10005 (WP_153022267.1, 1186 aa)
  (6S)-5-methyl-5,6,7,8-tetrahydrofolate + L-homocysteine = (6S)-5,6,7,8-tetrahydrofolate + L-methionine
- MetH2, Methionine synthase I, cobalamin-binding domain (COG1410; EC 2.1.1.13): KDY119_RS10005 (WP_153022267.1, 1186 aa)
  (6S)-5-methyl-5,6,7,8-tetrahydrofolate + L-homocysteine = (6S)-5,6,7,8-tetrahydrofolate + L-methionine
- MetK, S-adenosylmethionine synthetase (COG0192; EC 2.5.1.6): KDY119_RS09145 (WP_036950163.1, 409 aa)
  L-methionine + ATP + H2O = S-adenosyl-L-methionine + phosphate + diphosphate
Not found in this genome: MetA (COG1897), MetK2 (COG1812)

Pathway or system: Methionine biosynthesis.
